A KEGG organism pathway
Organism: Fibrobacter succinogenes (Prokaryotes > Bacteria > Fibrobacterota > Fibrobacter)
Genes are placed on KEGG's reference pathway by orthology. The organism may not use every step.

Reaction sequence 1 (genes listed for only part of it):
1) Tetrahydrofolate <=> 5,10-Methylenetetrahydrofolate. 5,10-Methylenetetrahydrofolate + Glycine + H2O <=> Tetrahydrofolate + L-Serine (R00945, EC 2.1.2.1). Catalysed by glycine hydroxymethyltransferase: glyA (FSU_3049).
2) 5,10-Methylenetetrahydrofolate <=> 5,10-Methenyltetrahydrofolate. 5,10-Methylenetetrahydrofolate + NADP+ <=> 5,10-Methenyltetrahydrofolate + NADPH (R01220, EC 1.5.1.5). Catalysed by methylenetetrahydrofolate dehydrogenase (NADP+) / methenyltetrahydrofolate cyclohydrolase: folD (FSU_1983).
3) 5,10-Methenyltetrahydrofolate <=> 10-Formyltetrahydrofolate. 5,10-Methenyltetrahydrofolate + H2O <=> 10-Formyltetrahydrofolate + H+ (R01655, EC 3.5.4.9). Catalysed by methylenetetrahydrofolate dehydrogenase (NADP+) / methenyltetrahydrofolate cyclohydrolase: folD.
4) 10-Formyltetrahydrofolate <=> Tetrahydrofolate. Reaction R00943. No gene is listed for this step.

Reaction sequence 2 (genes listed for only part of it):
1) L-Methionine => S-Adenosyl-L-methionine. Orthophosphate + Diphosphate + S-Adenosyl-L-methionine <=> ATP + L-Methionine + H2O (R00177, EC 2.5.1.6). Catalysed by S-adenosylmethionine synthetase: metK (FSU_0038).
2) S-Adenosyl-L-methionine => S-Adenosyl-L-homocysteine. S-Adenosyl-L-methionine + DNA cytosine <=> S-Adenosyl-L-homocysteine + 5-Methylcytosine in DNA (R04858, EC 2.1.1.37). Catalysed by DNA (cytosine-5)-methyltransferase 1: dcm (FSU_1379).
3) S-Adenosyl-L-homocysteine => L-Homocysteine. S-Adenosyl-L-homocysteine + H2O <=> Adenosine + L-Homocysteine (R00192, EC 3.13.2.1). Catalysed by adenosylhomocysteinase: ahcY (FSU_1754).
4) L-Serine + L-Homocysteine => L-Cystathionine. Reaction R01290. No gene is listed for this step.

Further reactions:
- 5-Methyltetrahydrofolate <=> Tetrahydrofolate. 5-Methyltetrahydrofolate + L-Homocysteine <=> Tetrahydrofolate + L-Methionine (R00946, EC 2.1.1.13). Catalysed by 5-methyltetrahydrofolate--homocysteine methyltransferase: metH (FSU_1627).
- 5,10-Methylenetetrahydrofolate <=> Dihydrofolate. dUMP + 5,10-Methylenetetrahydrofolate <=> Dihydrofolate + dTMP (R02101, EC 2.1.1.45). Catalysed by thymidylate synthase: thyA (FSU_3079).
- Dihydrofolate <=> Tetrahydrofolate. Tetrahydrofolate + NAD+ <=> Dihydrofolate + NADH + H+ (R00936, EC 1.5.1.3). Catalysed by dihydrofolate reductase: folA (FSU_0413).
- Dihydrofolate <=> Tetrahydrofolate. Tetrahydrofolate + NADP+ <=> Dihydrofolate + NADPH + H+ (R00939, EC 1.5.1.3). Catalysed by dihydrofolate reductase: folA.
- 5,10-Methylenetetrahydrofolate => 5-Methyltetrahydrofolate. 5-Methyltetrahydrofolate + NAD+ <=> 5,10-Methylenetetrahydrofolate + NADH + H+ (R07168, EC 1.5.1.54). Catalysed by methylenetetrahydrofolate reductase (NADH): FSU_1002.
- Folinic acid => 5,10-Methenyltetrahydrofolate. ATP + Folinic acid + H+ <=> ADP + Orthophosphate + 5,10-Methenyltetrahydrofolate (R02301, EC 6.3.3.2). Catalysed by 5-formyltetrahydrofolate cyclo-ligase: FSU_0909.
- 5,10-Methenyltetrahydrofolate => Tetrahydrofolate. 5'-Phosphoribosylglycinamide + 5,10-Methenyltetrahydrofolate + H2O <=> 5'-Phosphoribosyl-N-formylglycinamide + Tetrahydrofolate (R04326, EC 2.1.2.2). Catalysed by phosphoribosylglycinamide formyltransferase 1: purN (FSU_3274).
- 10-Formyltetrahydrofolate => Tetrahydrofolate. 10-Formyltetrahydrofolate + H2O <=> Formate + Tetrahydrofolate (R00944, EC 3.5.1.10). Catalysed by formyltetrahydrofolate deformylase: purU (FSU_0882).
- 10-Formyltetrahydrofolate <=> Tetrahydrofolate. 10-Formyltetrahydrofolate + 5'-Phosphoribosylglycinamide <=> Tetrahydrofolate + 5'-Phosphoribosyl-N-formylglycinamide (R04325, EC 2.1.2.2). Catalysed by phosphoribosylglycinamide formyltransferase 1: purN.
- 10-Formyltetrahydrofolate <=> Tetrahydrofolate. 10-Formyltetrahydrofolate + 1-(5'-Phosphoribosyl)-5-amino-4-imidazolecarboxamide <=> Tetrahydrofolate + 1-(5'-Phosphoribosyl)-5-formamido-4-imidazolecarboxamide (R04560, EC 2.1.2.3). Catalysed by phosphoribosylaminoimidazolecarboxamide formyltransferase / IMP cyclohydrolase: FSU_0130.
- Folate => Tetrahydrofolate. Tetrahydrofolate + 2 NAD+ <=> Folate + 2 NADH + 2 H+ (R00937, EC 1.5.1.3). Catalysed by dihydrofolate reductase: folA.
- Folate => Tetrahydrofolate. Tetrahydrofolate + 2 NADP+ <=> Folate + 2 NADPH + 2 H+ (R00940, EC 1.5.1.3). Catalysed by dihydrofolate reductase: folA.
- Folate <=> Dihydrofolate. Dihydrofolate + NAD+ <=> Folate + NADH + H+ (R02235, EC 1.5.1.3). Catalysed by dihydrofolate reductase: folA.
- Folate <=> Dihydrofolate. Dihydrofolate + NADP+ <=> Folate + NADPH + H+ (R02236, EC 1.5.1.3). Catalysed by dihydrofolate reductase: folA.

Compounds on the reference map, across all species:
ATP; S-Adenosyl-L-methionine; S-Adenosyl-L-homocysteine; Glycine; L-Serine; L-Methionine; L-Cysteine; Tetrahydrofolate; Choline; 5,10-Methylenetetrahydrofolate; L-Homocysteine; Adenosine; Sarcosine; 10-Formyltetrahydrofolate; dTMP; dUMP; Dihydrofolate; 5-Methyltetrahydrofolate; 5,10-Methenyltetrahydrofolate; Folate; Betaine aldehyde; 5-Formiminotetrahydrofolate; Betaine; N,N-Dimethylglycine; L-Cystathionine; Folinic acid

Name of this pathway: One carbon pool by folate - Fibrobacter succinogenes
KEGG pathway fsc00670
Class: Metabolism > Metabolism of cofactors and vitamins

Related pathways:
- Glycine, serine and threonine metabolism; Cysteine and methionine metabolism; Folate biosynthesis
